Pathway: O-Antigen nucleotide sugar biosynthesis - Acinetobacter dispersus
KEGG pathway ads00541
Organism: Acinetobacter dispersus (Prokaryotes > Bacteria > other Gammaproteobacteria > Acinetobacter)
The steps and any description are KEGG's general ones. This genome's genes are matched to them by orthology.
Only part of this genome's gene assignments is listed here.
Class: Metabolism > Glycan biosynthesis and metabolism

UDP-ManNAc3NAcA biosynthesis, UDP-GlcNAc => UDP-ManNAc3NAcA (module M01035, complete in this genome)
1. UDP-N-acetyl-alpha-D-glucosamine => UDP-N-acetyl-2-amino-2-deoxy-D-glucuronate. UDP-N-acetyl-alpha-D-glucosamine + 2 NAD+ + H2O <=> UDP-N-acetyl-2-amino-2-deoxy-D-glucuronate + 2 NADH + 2 H+ (R00421, EC 1.1.1.136). Catalysed by UDP-N-acetyl-D-glucosamine/UDP-N-acetyl-D-galactosamine dehydrogenase: tviB (FPL17_13955).
2. UDP-N-acetyl-2-amino-2-deoxy-D-glucuronate => UDP-2-acetamido-2-deoxy-alpha-D-ribo-hex-3-uluronate. UDP-N-acetyl-2-amino-2-deoxy-D-glucuronate + NAD+ <=> UDP-2-acetamido-2-deoxy-alpha-D-ribo-hex-3-uluronate + NADH + H+ (R10140, EC 1.1.1.335). Catalysed by UDP-N-acetyl-2-amino-2-deoxyglucuronate dehydrogenase: FPL17_13950.
3. UDP-2-acetamido-2-deoxy-alpha-D-ribo-hex-3-uluronate => UDP-2-acetamido-3-amino-2,3-dideoxy-alpha-D-glucuronate. UDP-2-acetamido-2-deoxy-alpha-D-ribo-hex-3-uluronate + L-Glutamate <=> UDP-2-acetamido-3-amino-2,3-dideoxy-alpha-D-glucuronate + 2-Oxoglutarate (R10141, EC 2.6.1.98). Catalysed by UDP-2-acetamido-2-deoxy-ribo-hexuluronate aminotransferase: FPL17_13940.
4. UDP-2-acetamido-3-amino-2,3-dideoxy-alpha-D-glucuronate => UDP-2,3-diacetamido-2,3-dideoxy-alpha-D-glucuronate. Acetyl-CoA + UDP-2-acetamido-3-amino-2,3-dideoxy-alpha-D-glucuronate <=> CoA + UDP-2,3-diacetamido-2,3-dideoxy-alpha-D-glucuronate (R10100, EC 2.3.1.201). Catalysed by UDP-2-acetamido-3-amino-2,3-dideoxy-glucuronate N-acetyltransferase: FPL17_13945.
5. UDP-2,3-diacetamido-2,3-dideoxy-alpha-D-glucuronate <=> UDP-2,3-diacetamido-2,3-dideoxy-alpha-D-mannuronate (R09600, EC 5.1.3.23). Catalysed by UDP-GlcNAc3NAcA epimerase: FPL17_13915.

CMP-KDO biosynthesis, ribulose-5P => CMP-KDO (module M00063, complete in this genome)
1. D-Ribulose 5-phosphate <=> D-Arabinose 5-phosphate. D-Arabinose 5-phosphate <=> D-Ribulose 5-phosphate (R01530, EC 5.3.1.13). Catalysed by arabinose-5-phosphate isomerase: FPL17_01495.
2. D-Arabinose 5-phosphate => 3-Deoxy-D-manno-octulosonate 8-phosphate. 3-Deoxy-D-manno-octulosonate 8-phosphate + Orthophosphate <=> Phosphoenolpyruvate + D-Arabinose 5-phosphate + H2O (R03254, EC 2.5.1.55). Catalysed by 2-dehydro-3-deoxyphosphooctonate aldolase (KDO 8-P synthase): FPL17_04660.
3. 3-Deoxy-D-manno-octulosonate 8-phosphate => 3-Deoxy-D-manno-octulosonate. 3-Deoxy-D-manno-octulosonate 8-phosphate + H2O <=> 3-Deoxy-D-manno-octulosonate + Orthophosphate (R03350, EC 3.1.3.45). Catalysed by 3-deoxy-D-manno-octulosonate 8-phosphate phosphatase (KDO 8-P phosphatase): FPL17_01500.
4. 3-Deoxy-D-manno-octulosonate => CMP-3-deoxy-D-manno-octulosonate. CTP + 3-Deoxy-D-manno-octulosonate <=> Diphosphate + CMP-3-deoxy-D-manno-octulosonate (R03351, EC 2.7.7.38). Catalysed by 3-deoxy-manno-octulosonate cytidylyltransferase (CMP-KDO synthetase): kdsB (FPL17_04200).

Further reactions
UDP-glucose => UDP-glucuronate. UDP-glucose + H2O + 2 NAD+ <=> UDP-glucuronate + 2 NADH + 2 H+ (R00286, EC 1.1.1.22). Catalysed by UDPglucose 6-dehydrogenase: FPL17_13875, FPL17_17605.
UDP-N-acetyl-D-galactosamine => UDP-N-acetyl-D-galactosaminuronic acid. UDP-N-acetyl-D-galactosamine + 2 NAD+ + H2O <=> UDP-N-acetyl-D-galactosaminuronic acid + 2 NADH + 2 H+ (R06894, EC 1.1.1.-). Catalysed by UDP-N-acetyl-D-glucosamine/UDP-N-acetyl-D-galactosamine dehydrogenase: tviB.
UDP-N-acetyl-alpha-D-glucosamine <=> UDP-N-acetyl-D-mannosamine (R00420, EC 5.1.3.14). Catalysed by UDP-N-acetylglucosamine 2-epimerase (non-hydrolysing): FPL17_13960.
D-Glucose 1-phosphate <=> UDP-glucose. UTP + D-Glucose 1-phosphate <=> Diphosphate + UDP-glucose (R00289, EC 2.7.7.9). Catalysed by UTP--glucose-1-phosphate uridylyltransferase: galU (FPL17_13880).
N-Acetyl-alpha-D-glucosamine 1-phosphate => UDP-N-acetyl-alpha-D-glucosamine. UTP + N-Acetyl-alpha-D-glucosamine 1-phosphate <=> Diphosphate + UDP-N-acetyl-alpha-D-glucosamine (R00416, EC 2.7.7.23). Catalysed by bifunctional UDP-N-acetylglucosamine pyrophosphorylase / glucosamine-1-phosphate N-acetyltransferase: glmU (FPL17_14730).

Modules complete in this genome
CMP-KDO biosynthesis, ribulose-5P => CMP-KDO (M00063)
UDP-ManNAc3NAcA biosynthesis, UDP-GlcNAc => UDP-ManNAc3NAcA (M01035)
